External stimuli response > pathogen > defense mechanisms > systemic acquired resistance (SAR) > NPR1-interactive transcription factor (TGA)
Acer truncatum, MapMan bin assignment (PLAZA 5.0)

Identifier: 26.9.3.1.2
Parent bin: External stimuli response > pathogen > defense mechanisms > systemic acquired resistance (SAR)

Genes assigned to this bin (3):
- Atru.chr1.1437
- Atru.chr11.1327
- Atru.chr12.1278
